Organism: Methylomarinovum caldicuralii IT-9, genome GCF_033126985.1 (Gammaproteobacteria); 12 of 14 orthologous groups of one pathway present.

- GlnS, Glutamyl-tRNA synthetase (COG0008; EC 6.1.1.17): MCIT9_RS06585 (WP_317706605.1, 465 aa), MCIT9_RS07850 (WP_317704356.1, 472 aa), MCIT9_RS09045 (WP_317704571.1, 296 aa)
  tRNA(Glu) + L-glutamate + ATP = L-glutamyl-tRNA(Glu) + AMP + diphosphate
- HemA, Glutamyl-tRNA reductase (COG0373; EC 1.2.1.70): MCIT9_RS00680 (WP_317705530.1, 416 aa), MCIT9_RS03220 (WP_317705986.1, 303 aa)
  (S)-4-amino-5-oxopentanoate + tRNA(Glu) + NADP(+) = L-glutamyl-tRNA(Glu) + NADPH + H(+)
- HemL, Glutamate-1-semialdehyde aminotransferase (COG0001; EC 5.4.3.8): MCIT9_RS08410 (WP_317704457.1, 426 aa)
  (S)-4-amino-5-oxopentanoate = 5-aminolevulinate
- HemB, Delta-aminolevulinic acid dehydratase (porphobilinogen synthase) (COG0113; EC 4.2.1.24): MCIT9_RS03115 (WP_317705967.1, 343 aa)
  2 5-aminolevulinate = porphobilinogen + 2 H2O + H(+)
- HemC, Porphobilinogen deaminase (COG0181; EC 2.5.1.61): MCIT9_RS12560 (WP_317705219.1, 307 aa)
  4 porphobilinogen + H2O = hydroxymethylbilane + 4 NH4(+)
- HemD, Uroporphyrinogen-III synthase (COG1587; EC 4.2.1.75): MCIT9_RS12555 (WP_317705218.1, 244 aa)
  hydroxymethylbilane = uroporphyrinogen III + H2O
- HemE, Uroporphyrinogen-III decarboxylase (COG0407; EC 4.1.1.37): MCIT9_RS08620 (WP_317704492.1, 352 aa)
  uroporphyrinogen III + 4 H(+) = coproporphyrinogen III + 4 CO2
- HemF, Coproporphyrinogen III oxidase, oxygen-dependent (COG0408; EC 1.3.3.3): MCIT9_RS03125 (WP_317705969.1, 305 aa)
  coproporphyrinogen III + O2 + 2 H(+) = protoporphyrinogen IX + 2 CO2 + 2 H2O
- HemN, Coproporphyrinogen III oxidase, SAM-dependent (COG0635; EC 1.3.98.3): MCIT9_RS11710 (WP_317705058.1, 382 aa)
  coproporphyrinogen III + 2 S-adenosyl-L-methionine = protoporphyrinogen IX + 2 5'-deoxyadenosine + 2 L-methionine + 2 CO2
- HemJ, Protoporphyrinogen oxidase HemJ (COG1981; EC 1.3.99.-): MCIT9_RS12385 (WP_317705184.1, 140 aa)
- HemH, Protoheme ferro-lyase (ferrochelatase) (COG0276; EC 4.99.1.1): MCIT9_RS09160 (WP_317704593.1, 320 aa)
- CysG2, Siroheme synthase (precorrin-2 oxidase/ferrochelatase domain) (COG1648; EC 1.3.1.76): MCIT9_RS11235 (WP_317704972.1, 463 aa)
  precorrin-2 + NAD(+) = sirohydrochlorin + NADH + 2 H(+)
Not found in this genome: FldA (COG0716), HemY (COG1232)

Pathway or system: Heme biosynthesis.
